Cell division > DNA replication > preinitiation > DNA topoisomerase (TOP2)
Lotus japonicus, MapMan bin assignment (MapMan store resource 543)

Identifier: 13.1.1.6
Parent bin: Cell division > DNA replication > preinitiation

Genes assigned to this bin (1):
- lotjagi3g1v0121000
